Organism: Mycobacterium heckeshornense. Proteins placed by automatic annotation (unreviewed entries).

Sub-pathway: 7,8-diaminononanoate from 8-amino-7-oxononanoate (SAM route)
Step 1 of 1: adenosylmethionine--8-amino-7-oxononanoate transaminase (EC 2.6.1.62). Genes: bioA (MHEC_25760, A0A2I3EFV6)
  (8S)-8-amino-7-oxononanoate + S-adenosyl-L-methionine = S-adenosyl-4-methylsulfanyl-2-oxobutanoate + (7R,8S)-7,8-diammoniononanoate [RHEA:16861]

Sub-pathway: biotin from 7,8-diaminononanoate
Step 1 of 2: dethiobiotin synthase (EC 6.3.3.3). Genes: bioD (MHEC_25740, A0A2G8BB07)
  (7R,8S)-7,8-diammoniononanoate + CO2 + ATP = (4R,5S)-dethiobiotin + ADP + phosphate + 3 H(+) [RHEA:15805]
Step 2 of 2: biotin synthase (EC 2.8.1.6). Genes: bioB (MHEC_25670, A0A2G8BB22)
  (4R,5S)-dethiobiotin + (sulfur carrier)-SH + 2 reduced [2Fe-2S]-[ferredoxin] + 2 S-adenosyl-L-methionine = (sulfur carrier)-H + biotin + 2 5'-deoxyadenosine + 2 L-methionine + 2 oxidized [2Fe-2S]-[ferredoxin] [RHEA:22060]

Pathway: biotin biosynthesis (cofactor biosynthesis) in Mycobacterium heckeshornense.
